Stachyose biosynthesis

Organism: Cajanus cajan
Source: Plant Reactome R-CCA-1119417; GO: stachyose biosynthetic process (GO:0033532)

Inferred computationally, by protein orthology, from the curated rice pathway; names of forms and residue numbers follow that pathway's proteins.

Parent pathway: Carbohydrate metabolism

Steps in order:

Step 1. Galactinol--sucrose galactosyltransferase
Inputs: galactinol + Suc
Outputs: myo-inositol + raffinose
Compartment: cytosol
Catalyst: C.cajan_01015, galactinol-sucrose galactosyltransferase activity (EC 2.4.1.82)
Where:
  galactinol = alpha-D-galactosyl-(1->3)-1D-myo-inositol
  Suc = sucrose
Leads to: step 2

Step 2. stachyose synthase
Inputs: galactinol + raffinose
Outputs: myo-inositol + stachyose
Compartment: cytosol
Catalyst: Homologues of stachyose synthetase (LOC_Os07g10840), hydrolase activity, hydrolyzing O-glycosyl compounds (EC 3.2.1)
Where:
  Homologues of stachyose synthetase (LOC_Os07g10840) = any of C.cajan_17334, C.cajan_09487

Members (3): C.cajan_01015, C.cajan_09487, C.cajan_17334